Organism: Oropetium thomaeum
Source: MapMan bin assignment (PLAZA 5.0)

Genes assigned to this bin (2):
- Ot_Chr10_g26109
- Ot_Chr4_g07722

MapMan bin: Lipid metabolism > lipid degradation > fatty acid degradation > glyoxylate cycle > peroxisomal NAD-dependent malate dehydrogenase
Identifier: 5.7.3.6.5
Parent bin: Lipid metabolism > lipid degradation > fatty acid degradation > glyoxylate cycle
